# Phenazine biosynthesis - Ralstonia syzygii subsp. celebesensis
KEGG pathway rsg00405
Organism: Ralstonia syzygii subsp. celebesensis (Prokaryotes > Bacteria > Betaproteobacteria > Ralstonia)
Projected from a reference pathway through KEGG orthologs, so not all of it need apply to this organism.
Only part of this genome's gene assignments is listed here.
Class: Metabolism > Biosynthesis of other secondary metabolites

Reactions
5-Methylphenazine-1-carboxylate => Pyocyanine. 5-Methylphenazine-1-carboxylate + NADH + Oxygen <=> Pyocyanine + NAD+ + CO2 + H2O (R11346, EC 1.14.13.218). Catalysed by 5-methylphenazine-1-carboxylate 1-monooxygenase: JK151_05465.
Chorismate => Anthranilate. Chorismate + L-Glutamine <=> Anthranilate + Pyruvate + L-Glutamate (R00986, EC 4.1.3.27). Catalysed by anthranilate synthase component I: JK151_15405; anthranilate synthase component II: JK151_15410.
Phenazine-1-carboxylate => 1-Hydroxyphenazine. Phenazine-1-carboxylate + NADH + Oxygen + H+ <=> 1-Hydroxyphenazine + NAD+ + CO2 + H2O (R11578, EC 1.14.13.218). Catalysed by 5-methylphenazine-1-carboxylate 1-monooxygenase: JK151_05465.
